Phenylalanine metabolism in Herbaspirillum huttiense 1147
Subsystem of AGORA2 Herbaspirillum huttiense 1147, a genome-scale metabolic model of Herbaspirillum huttiense 1147, version 2.01. It holds 15 reactions and 20 genes.
Reactions are grouped by the subsystem they have in other AGORA2 strains.

1. 3-deoxy-D-arabino-heptulosonate 7-phosphate synthetase (DDPA), EC 4.1.2.15
   D-Erythrose 4-phosphate + Water + Phosphoenolpyruvate → 2-Dehydro-3-deoxy-D-arabino-heptonate 7-phosphate + hydrogenphosphate  (cytoplasm)
   Genes: unknown gene and Herbaspirillum_huttiense_1147__.RAST.CDS.3869 and unknown gene

2. 3-dehydroquinate synthase (DHQS), EC 4.2.3.4
   2-Dehydro-3-deoxy-D-arabino-heptonate 7-phosphate → 3-Dehydroquinate + hydrogenphosphate  (cytoplasm)
   Genes: Herbaspirillum_huttiense_1147__.RAST.CDS.2680

3. 3-dehydroquinate dehydratase, irreversible (DHQTi), EC 4.2.1.10
   3-Dehydroquinate → 3-Dehydroshikimate + Water  (cytoplasm)
   Genes: Herbaspirillum_huttiense_1147__.RAST.CDS.3703

4. shikimate dehydrogenase (SHK3Dr), EC 1.1.1.25
   3-Dehydroshikimate + proton + Nicotinamide adenine dinucleotide phosphate - reduced ⇌ Nicotinamide adenine dinucleotide phosphate + Shikimate  (cytoplasm)
   Genes: Herbaspirillum_huttiense_1147__.RAST.CDS.2263 or Herbaspirillum_huttiense_1147__.RAST.CDS.3711

5. shikimate kinase (SHKK), EC 2.7.1.71
   ATP + Shikimate → ADP + proton + Shikimate 5-phosphate  (cytoplasm)

6. 3-phosphoshikimate 1-carboxyvinyltransferase (PSCVT), EC 2.5.1.19
   Phosphoenolpyruvate + Shikimate 5-phosphate ⇌ 5-O-(1-Carboxyvinyl)-3-phosphoshikimate + hydrogenphosphate  (cytoplasm)
   Genes: Herbaspirillum_huttiense_1147__.RAST.CDS.2324

7. chorismate synthase (CHORS), EC 4.2.3.5
   5-O-(1-Carboxyvinyl)-3-phosphoshikimate → chorismate + hydrogenphosphate  (cytoplasm)
   Genes: Herbaspirillum_huttiense_1147__.RAST.CDS.1871

8. chorismate mutase (CHORM), EC 5.4.99.5
   chorismate → Prephenate  (cytoplasm)
   Genes: Herbaspirillum_huttiense_1147__.RAST.CDS.3747

9. L-arogenate:2-oxoglutarate aminotransferase (LARGNAT), EC 2.6.1.57
   L-Arogenate + Oxaloacetate ⇌ L-aspartate + Prephenate  (cytoplasm)
   Genes: Herbaspirillum_huttiense_1147__.RAST.CDS.2884

10. prephenate dehydratase (PPNDH), EC 4.2.1.51
   proton + Prephenate → Carbon dioxide + Water + keto-phenylpyruvate  (cytoplasm)
   Genes: Herbaspirillum_huttiense_1147__.RAST.CDS.2322 or Herbaspirillum_huttiense_1147__.RAST.CDS.2836

11. Phenylalanine Transaminase (PHETA1), EC 2.6.1.1, 2.6.1.42, 2.6.1.5, 2.6.1.57, 2.6.1.58, 2.6.1.9
   2-Oxoglutarate + L-phenylalanine ⇌ L-glutamate + keto-phenylpyruvate  (cytoplasm)
   Genes: Herbaspirillum_huttiense_1147__.RAST.CDS.2884 or ((Herbaspirillum_huttiense_1147__.RAST.CDS.5050 or Herbaspirillum_huttiense_1147__.RAST.CDS.2593) and unknown gene) or Herbaspirillum_huttiense_1147__.RAST.CDS.1678

12. Phenylpyruvate:Oxygen Oxidoreductase (Hydroxylating, Decarboxylating) (PPOR), EC 1.13.11.27
   O2 + keto-phenylpyruvate → 2-Hydroxyphenylacetate + Carbon dioxide  (cytoplasm)
   Genes: Herbaspirillum_huttiense_1147__.RAST.CDS.1337 or Herbaspirillum_huttiense_1147__.RAST.CDS.2264 or Herbaspirillum_huttiense_1147__.RAST.CDS.2262

13. 2-oxopent-4-enoate hydratase (OP4ENH), EC 4.2.1.80
   Water + 2-Oxopent-4-enoate → 4-Hydroxy-2-oxopentanoate  (cytoplasm)
   Genes: Herbaspirillum_huttiense_1147__.RAST.CDS.187 or Herbaspirillum_huttiense_1147__.RAST.CDS.1960

14. L-Phenylalanine,tetrahydrobiopterin:oxygen oxidoreductase (PHE4MO), EC 1.14.16.1
   O2 + L-phenylalanine + 5,6,7,8-tetrahydrobiopterin → 6,7-dihydrobiopterin + Water + L-tyrosine  (cytoplasm)
   Genes: Herbaspirillum_huttiense_1147__.RAST.CDS.2745

15. L-Phenylalanine, Tetrahydrobiopterin:Oxygen Oxidoreductase (4-Hydroxylating) (PHETHPTOX2)
   O2 + L-phenylalanine + 5,6,7,8-tetrahydrobiopterin → 4a-hydroxytetrahydrobiopterin + L-tyrosine  (cytoplasm)
   Genes: Herbaspirillum_huttiense_1147__.RAST.CDS.2745

Genes: Herbaspirillum_huttiense_1147__.RAST.CDS.3747, Herbaspirillum_huttiense_1147__.RAST.CDS.1871, Herbaspirillum_huttiense_1147__.RAST.CDS.3869, Herbaspirillum_huttiense_1147__.RAST.CDS.2680, Herbaspirillum_huttiense_1147__.RAST.CDS.3703, Herbaspirillum_huttiense_1147__.RAST.CDS.2884, Herbaspirillum_huttiense_1147__.RAST.CDS.187, Herbaspirillum_huttiense_1147__.RAST.CDS.1960, Herbaspirillum_huttiense_1147__.RAST.CDS.2745, Herbaspirillum_huttiense_1147__.RAST.CDS.5050, Herbaspirillum_huttiense_1147__.RAST.CDS.2593, Herbaspirillum_huttiense_1147__.RAST.CDS.1678, Herbaspirillum_huttiense_1147__.RAST.CDS.2322, Herbaspirillum_huttiense_1147__.RAST.CDS.2836, Herbaspirillum_huttiense_1147__.RAST.CDS.1337, Herbaspirillum_huttiense_1147__.RAST.CDS.2264, Herbaspirillum_huttiense_1147__.RAST.CDS.2262, Herbaspirillum_huttiense_1147__.RAST.CDS.2324, Herbaspirillum_huttiense_1147__.RAST.CDS.2263, Herbaspirillum_huttiense_1147__.RAST.CDS.3711